Path2Models BMID000000141686: Propanoate metabolism
Organism: Mycoplasma leachii (strain DSM 21131 / NCTC 10133 / N29 / PG50)
3 reactions and 3 genes.
The model assigns no subsystems; reactions are grouped by the KEGG pathway of their KEGG reaction, so a group may be only a fragment of its pathway. Arrows are two-way because the pipeline did not curate directions.

1. ATP:propanoate phosphotransferase, EC 2.7.2.1, 2.7.2.15
   ATP + propionate <-> propanoyl phosphate + ADP  (intracellular)
   Genes: MSB_A0278
   KEGG R01353

2. propanoyl-CoA:phosphate propanoyltransferase, EC 2.3.1.8, 2.3.1.n10
   CoA + propanoyl phosphate <-> propionyl-CoA(4-) + phosphate  (intracellular)
   Genes: MSB_A0277
   KEGG R00921

3. 2-Hydroxybutyrate:NAD+ oxidoreductase, EC 1.1.1.27
   H(+) + NADH(2-) + 2-oxobutanoate <-> 2-hydroxybutyrate + NAD(+)  (intracellular)
   Genes: MSB_A0453
   KEGG R01000

Genes: MSB_A0277, MSB_A0278, MSB_A0453